Organism: Modestobacter versicolor. Proteins placed by automatic annotation (unreviewed entries).

Sub-pathway: chorismate from D-erythrose 4-phosphate and phosphoenolpyruvate
Step 1 of 7: 3-deoxy-7-phosphoheptulonate synthase (EC 2.5.1.54). Genes: DMO24_20240 (A0A323V482), DMO24_12980 (A0A323V7X8)
  D-erythrose 4-phosphate + phosphoenolpyruvate + H2O = 7-phospho-2-dehydro-3-deoxy-D-arabino-heptonate + phosphate [RHEA:14717]
Step 2 of 7: 3-dehydroquinate synthase (EC 4.2.3.4). Genes: aroB (DMO24_18385, A0A323V4X2)
  7-phospho-2-dehydro-3-deoxy-D-arabino-heptonate = 3-dehydroquinate + phosphate [RHEA:21968]
Step 3 of 7: 3-dehydroquinate dehydratase (EC 4.2.1.10). Genes: aroQ (DMO24_18390, A0A323V9C8)
  3-dehydroquinate = 3-dehydroshikimate + H2O [RHEA:21096]
Step 5 of 7: shikimate kinase (EC 2.7.1.71). Genes: aroK (DMO24_18380, A0A323V5I4)
  shikimate + ATP = 3-phosphoshikimate + ADP + H(+) [RHEA:13121]
Step 7 of 7: chorismate synthase (EC 4.2.3.5). Genes: aroC (DMO24_18375, A0A323V702)
  5-O-(1-carboxyvinyl)-3-phosphoshikimate = chorismate + phosphate [RHEA:21020]

Pathway: chorismate biosynthesis (metabolic intermediate biosynthesis) in Modestobacter versicolor.
